Clusters of the STRING functional association network
Organism: Oryza sativa Japonica Group

KSRP (KHSRP) binds and destabilizes mRNA, and CRS2-associated factor, plant: A0A0N7KK51, A0A0P0WB50, A0A0P0XB22, A0A0P0XSQ8, C7J0V5_ORYSJ, Q0DCP4_ORYSJ, Q0J5E9_ORYSJ, P0020B10.28, Q2QXM2_ORYSJ, Q5JK63_ORYSJ, OJ1126_G08.1, Q6K4E4_ORYSJ, Q6Z8B6_ORYSJ, Q7XSB6_ORYSJ
Escherichia coli YhbY is associated with pre-50S ribosomal subunits, which implies a function in ribosome assembly. GFP fused to a single-domain CRM protein from maize localises to the nucleolus, suggesting that an analogous activity may have been ..., and K homology RNA-binding domain: A0A0N7KK51, A0A0P0WB50, A0A0P0XB22, P0020B10.28, Q5JK63_ORYSJ, OJ1126_G08.1, Q6K4E4_ORYSJ, Q7XSB6_ORYSJ
KSRP (KHSRP) binds and destabilizes mRNA: A0A0P0XSQ8, C7J0V5_ORYSJ, Q0DCP4_ORYSJ, Q0J5E9_ORYSJ, Q2QXM2_ORYSJ, Q6Z8B6_ORYSJ
Group II intron splicing, and APO RNA-binding: A0A0P0WJ71, OsJ_08397, B9FCH6_ORYSJ, Q0J8W3_ORYSJ, CFM3, P0426D06.47, OJ1735_C10.3, OsJ_18494, OJ1014_E02.14, Q6Z2J6_ORYSJ, RNC1, Q9FYP8_ORYSJ
Mixed, incl. Intron splicing facilitator CRS1/CFM2/CFM3, and Plastid rRNA transcription: A0A0P0WJ71, CFM3, P0426D06.47, OJ1735_C10.3, OsJ_18494, OJ1014_E02.14, RNC1
Mixed, incl. Positive regulation of brassinosteroid mediated signaling pathway, and Protein of unknown function DUF936, plant: A0A0P0W075, A0A0P0WB67, A0A0P0WM92, A0A0P0X4E3, B9FGY2_ORYSJ, C7IWJ2_ORYSJ, Q2QM12_ORYSJ, Q5VRW3_ORYSJ
Mixed, incl. Prolamin-like domain, and Protein SPIRAL1-like: A0A0N7KJM2, A0A0P0UZ05, A0A0P0XXE1, Q0JNE9_ORYSJ, Q10MT0_ORYSJ, Q2QX72_ORYSJ, Q2R128_ORYSJ, Q53JF8_ORYSJ, Q5JK91_ORYSJ, Q5SMX9_ORYSJ, Q5ZBR8_ORYSJ, Q69X98_ORYSJ, Q75GW5_ORYSJ, Q7XB63_ORYSJ, Q7XD68_ORYSJ, OsJ_15879, Q84R70_ORYSJ
Mostly uncharacterized, incl. Prolamin-like domain, and 3-5 exonuclease: A0A0N7KJM2, A0A0P0UZ05, A0A0P0XXE1, Q0JNE9_ORYSJ, Q10MT0_ORYSJ, Q2R128_ORYSJ, Q5JK91_ORYSJ, Q5ZBR8_ORYSJ, Q69X98_ORYSJ, Q75GW5_ORYSJ, Q84R70_ORYSJ
Mixed, incl. Collagen formation, and Peptidase S1, PA clan: A0A0P0UZ05, A0A0P0XXE1, Q2R128_ORYSJ, Q5JK91_ORYSJ, Q75GW5_ORYSJ
Mixed, incl. Prolamin-like domain, and Protein SPIRAL1-like: Q2QX72_ORYSJ, Q53JF8_ORYSJ, Q5SMX9_ORYSJ, Q7XB63_ORYSJ, Q7XD68_ORYSJ, OsJ_15879
Response to X-ray, and EamA-like transporter family: A0A0P0VS64, A0A0P0XK09, A0A0P0XMG0, B7ES80_ORYSJ, B7F9F1_ORYSJ, Q33A72_ORYSJ, Q5JLD2_ORYSJ, Q5ZDY1_ORYSJ, Q69JG4_ORYSJ, Q69MD4_ORYSJ, Q69MW8_ORYSJ, Q69PB5_ORYSJ
EamA-like transporter family, and Protein MIZU-KUSSEI 1-like, plant: A0A0P0VS64, A0A0P0XMG0, B7F9F1_ORYSJ, Q33A72_ORYSJ, Q69JG4_ORYSJ, Q69MD4_ORYSJ, Q69PB5_ORYSJ
Protein XRI1, and Response to X-ray: A0A0P0XK09, B7ES80_ORYSJ, Q5JLD2_ORYSJ, Q5ZDY1_ORYSJ, Q69MW8_ORYSJ
Mixed, incl. deNEDDylase activity, and Regulation of cell wall macromolecule metabolic process: A0A0P0V9H2, A0A0P0VC08, A0A0P0W2T4, A0A0P0WJ58, A0A0P0WLY8, A0A0P0XA85, A0A0P0XHW1, A0A0P0XY95, A0A0P0Y5X3, A0A0P0Y6J1, A0A0P0Y6S8, A0A0P0Y6T8, B7E6X2_ORYSJ, Q0IUW7_ORYSJ, Q0J9L6_ORYSJ, Q10QF4_ORYSJ, Q2QYX8_ORYSJ, OsJ_34180, Q2RBQ7_ORYSJ, Q336N7_ORYSJ, Q337K3_ORYSJ, Q337L1_ORYSJ, Q5JK51_ORYSJ, Q60E58_ORYSJ, EX2, Q65XT7_ORYSJ, Q6YSF0_ORYSJ, Q6ZCC6_ORYSJ, Q6ZK49_ORYSJ, Q7F1E4_ORYSJ, Q9FP66_ORYSJ
Mixed, incl. deNEDDylase activity, and Regulation of cell wall macromolecule metabolic process: A0A0P0V9H2, A0A0P0W2T4, A0A0P0WJ58, A0A0P0WLY8, A0A0P0XA85, A0A0P0XHW1, A0A0P0Y5X3, A0A0P0Y6S8, A0A0P0Y6T8, B7E6X2_ORYSJ, Q0IUW7_ORYSJ, Q0J9L6_ORYSJ, Q10QF4_ORYSJ, Q2RBQ7_ORYSJ, Q337L1_ORYSJ, Q9FP66_ORYSJ
deNEDDylase activity, and Regulation of cell wall macromolecule metabolic process: A0A0P0WJ58, A0A0P0XA85, A0A0P0XHW1, A0A0P0Y5X3, A0A0P0Y6T8, B7E6X2_ORYSJ, Q0J9L6_ORYSJ, Q10QF4_ORYSJ, Q2RBQ7_ORYSJ, Q337L1_ORYSJ, Q9FP66_ORYSJ
NEDD8-specific protease 1/2-like, and STELLO-like: A0A0P0WJ58, A0A0P0XA85, A0A0P0Y5X3, B7E6X2_ORYSJ, Q0J9L6_ORYSJ
Mixed, incl. Regulation of cell development, and Plantacyanin: A0A0P0Y544, Q0JK34_ORYSJ, Q6Z339_ORYSJ, Q851Z0_ORYSJ, Q94CW0_ORYSJ
Mixed, incl. Protein CHAPERONE-LIKE PROTEIN OF POR1-like, and Protein RETICULATA-related: A0A0P0VC08, A0A0P0XY95, A0A0P0Y6J1, Q2QYX8_ORYSJ, OsJ_34180, Q336N7_ORYSJ, Q337K3_ORYSJ, Q5JK51_ORYSJ, Q60E58_ORYSJ, EX2, Q65XT7_ORYSJ, Q6YSF0_ORYSJ, Q6ZCC6_ORYSJ, Q6ZK49_ORYSJ, Q7F1E4_ORYSJ
Mixed, incl. Protein RETICULATA-related , and PGR5-like protein 1: A0A0P0XY95, A0A0P0Y6J1, Q2QYX8_ORYSJ, OsJ_34180, Q5JK51_ORYSJ, Q60E58_ORYSJ, Q65XT7_ORYSJ, Q6YSF0_ORYSJ, Q6ZCC6_ORYSJ, Q7F1E4_ORYSJ
Mixed, incl. Uncharacterized protein family UPF0016, and Protein RETICULATA-related: Q2QYX8_ORYSJ, OsJ_34180, Q5JK51_ORYSJ, Q6YSF0_ORYSJ, Q6ZCC6_ORYSJ
Protein CHAPERONE-LIKE PROTEIN OF POR1-like, and Protein EXECUTER 1/2: A0A0P0VC08, Q336N7_ORYSJ, Q337K3_ORYSJ, EX2, Q6ZK49_ORYSJ
Mixed, incl. mRNA 3-UTR binding, and Sterile alpha motif.: A0A0P0V3D8, A0A0P0VRQ0, A0A0P0VWP6, A0A0P0WHE8, A0A0P0X229, A0A0P0X5M3, A0A0P0X795, A0A0P0X7N2, A0A0P0Y346, B9FM60_ORYSJ, Q0DIP2_ORYSJ, Q0DNR7_ORYSJ, Q0DXG2_ORYSJ, OJ000114_01.2, Q10N14_ORYSJ, Q2QQY1_ORYSJ, Q53PX8_ORYSJ, Q5JK61_ORYSJ, Q5N8W4_ORYSJ, Q5TKK2_ORYSJ, Q5VMK2_ORYSJ, Q5Z901_ORYSJ, Q653F9_ORYSJ, Q67U21_ORYSJ, Q67W00_ORYSJ, Q69U07_ORYSJ, Q6K6C2_ORYSJ, Q6KA57_ORYSJ, Q6Z6N3_ORYSJ, Q7X7Y6_ORYSJ, Q84J66_ORYSJ
Mixed, incl. mRNA 3-UTR binding, and Sterile alpha motif.: A0A0P0V3D8, A0A0P0VRQ0, A0A0P0VWP6, A0A0P0WHE8, A0A0P0X229, A0A0P0Y346, B9FM60_ORYSJ, Q0DIP2_ORYSJ, Q0DNR7_ORYSJ, Q0DXG2_ORYSJ, OJ000114_01.2, Q10N14_ORYSJ, Q2QQY1_ORYSJ, Q53PX8_ORYSJ, Q5JK61_ORYSJ, Q5N8W4_ORYSJ, Q5TKK2_ORYSJ, Q5VMK2_ORYSJ, Q5Z901_ORYSJ, Q653F9_ORYSJ, Q67U21_ORYSJ, Q67W00_ORYSJ, Q69U07_ORYSJ, Q6K6C2_ORYSJ, Q7X7Y6_ORYSJ, Q84J66_ORYSJ
Mixed, incl. mRNA 3-UTR binding, and Regulation of alternative mRNA splicing, via spliceosome: A0A0P0V3D8, A0A0P0VRQ0, A0A0P0X229, Q0DIP2_ORYSJ, Q0DNR7_ORYSJ, Q0DXG2_ORYSJ, OJ000114_01.2, Q10N14_ORYSJ, Q53PX8_ORYSJ, Q5JK61_ORYSJ, Q5N8W4_ORYSJ, Q5TKK2_ORYSJ, Q5VMK2_ORYSJ, Q5Z901_ORYSJ, Q653F9_ORYSJ, Q67U21_ORYSJ, Q67W00_ORYSJ, Q69U07_ORYSJ, Q6K6C2_ORYSJ
Mixed, incl. mRNA 3-UTR binding, and Paraneoplastic encephalomyelitis antigen: A0A0P0X229, Q0DIP2_ORYSJ, Q0DXG2_ORYSJ, Q10N14_ORYSJ, Q5JK61_ORYSJ, Q5N8W4_ORYSJ, Q5TKK2_ORYSJ, Q5VMK2_ORYSJ, Q653F9_ORYSJ, Q67U21_ORYSJ, Q67W00_ORYSJ, Q69U07_ORYSJ
mRNA 3-UTR binding, and Nervous system development: A0A0P0X229, Q0DXG2_ORYSJ, Q5VMK2_ORYSJ, Q653F9_ORYSJ, Q67W00_ORYSJ
Domain of unknown function DUF3741, and Sterile alpha motif.: A0A0P0VWP6, A0A0P0WHE8, A0A0P0Y346, B9FM60_ORYSJ, Q7X7Y6_ORYSJ
Mixed, incl. Zinc finger, CHY-type, and Lupus La protein: A0A0N7KGK5, A0A0P0VRW6, A0A0P0XQP1, C7J9S8_ORYSJ, Q10I29_ORYSJ, DIS1, SRFP1, Q2QP88_ORYSJ, Q337P2_ORYSJ, Q53KV1_ORYSJ, RZFP34, Q5QLT2_ORYSJ, Q69L83_ORYSJ, SIRP1, NEK6, Q6Z6L3_ORYSJ, RRF1
Zinc finger, CHY-type, and Lupus La protein: A0A0N7KGK5, A0A0P0VRW6, A0A0P0XQP1, Q10I29_ORYSJ, SRFP1, Q2QP88_ORYSJ, Q337P2_ORYSJ, RZFP34, Q5QLT2_ORYSJ, Q69L83_ORYSJ, Q6Z6L3_ORYSJ
Zinc finger, CHY-type: A0A0N7KGK5, SRFP1, Q2QP88_ORYSJ, Q337P2_ORYSJ, RZFP34
Mixed, incl. Alternative NADH dehydrogenase, and Voltage-dependent anion channel: B9EY47_ORYSJ, Q0D7T0_ORYSJ, Q5NAK4_ORYSJ, Q5W745_ORYSJ, Q6H759_ORYSJ, Q6YZ09_ORYSJ, Q8L4G8_ORYSJ
Mixed, incl. Gamma interferon inducible lysosomal thiol reductase GILT, and SH3 domain: A0A0N7KE00, A0A0N7KLX7, A0A0P0V5L6, A0A0P0X147, A0A0P0XKZ8, Q8LIJ9_ORYSJ
Mixed, incl. Respiratory chain complex II, and Heme transport: A0A0P0V865, A0A0P0XL32, A0A0P0XM57, A0A0P0XMH1, SDH8A, Q0IYC8_ORYSJ, SDH5, orf224, orf165, orf284, SDH8B, Q6H5N4_ORYSJ, SDH7, PRIN2, Q6I583_ORYSJ, Q6I5Q7_ORYSJ, SDH6, SDH3-1, SDH3-2, ccmB, orf162, ccmFc, ccmFn, rps1, mat-r, orf241, orf176, orf153, orf152b, orf194, orf288, orfX, ccmC, orf152a, orf25, SDH4
Heme transport, and Mitochondrion: A0A0P0V865, orf224, orf165, orf284, Q6I583_ORYSJ, ccmB, orf162, ccmFc, ccmFn, rps1, mat-r, orf241, orf176, orf153, orf152b, orf194, orf288, orfX, ccmC, orf152a, orf25
Mixed, incl. Heme transport, and TAT protein transport complex: A0A0P0V865, Q6I583_ORYSJ, ccmB, ccmFc, ccmFn, rps1, mat-r, orfX, ccmC, orf25
Heme transport, and Homing of group II introns: ccmB, ccmFc, ccmFn, mat-r, ccmC
Mitochondrion: orf165, orf162, orf176, orf152b, orf152a
Respiratory chain complex II, and Succinate dehydrogenase subunit 6, mitochondrial: A0A0P0XL32, A0A0P0XM57, A0A0P0XMH1, SDH8A, Q0IYC8_ORYSJ, SDH5, SDH8B, Q6H5N4_ORYSJ, SDH7, PRIN2, Q6I5Q7_ORYSJ, SDH6, SDH3-1, SDH3-2, SDH4
Respiratory chain complex II: SDH8A, SDH5, SDH8B, SDH7, SDH6, SDH3-1, SDH3-2, SDH4
